A KEGG organism pathway
Organism: Actomonas aquatica (Prokaryotes > Bacteria > Verrucomicrobiota > Actomonas)
The steps and any description are KEGG's general ones. This genome's genes are matched to them by orthology.
Only part of this genome's gene assignments is listed here.

[Reactions]
  Selenate => Adenylyl selenate. ATP + Selenate <=> Diphosphate + Adenylyl selenate (R04929, EC 2.7.7.4). Catalysed by sulfate adenylyltransferase subunit 1: cysN (K1X11_004225); sulfate adenylyltransferase subunit 2: cysD (K1X11_004215).
  Se-Methyl-L-selenocysteine => Methaneselenol. Se-Methyl-L-selenocysteine + H2O <=> Pyruvate + Ammonia + Methaneselenol (R09366, EC 4.4.1.1). Catalysed by cystathionine gamma-lyase: K1X11_017100.
  L-Selenocysteine => L-Selenocystathionine. O-Phosphorylhomoserine + L-Selenocysteine <=> L-Selenocystathionine + Orthophosphate (R04944, EC 2.5.1.48). Catalysed by cystathionine gamma-synthase: K1X11_016335, K1X11_017135.
  L-Selenocystathionine => Selenohomocysteine. L-Selenocystathionine + H2O <=> Selenohomocysteine + Ammonia + Pyruvate (R04941, EC 4.4.1.13). Catalysed by cysteine-S-conjugate beta-lyase: K1X11_016565, K1X11_022610.
  Selenohomocysteine => L-Selenomethionine. Selenohomocysteine + 5-Methyltetrahydropteroyltri-L-glutamate <=> L-Selenomethionine + Tetrahydropteroyltri-L-glutamate (R09365, EC 2.1.1.13). Catalysed by 5-methyltetrahydrofolate--homocysteine methyltransferase: K1X11_009965, K1X11_013720, K1X11_013785.
  L-Selenomethionine => Methaneselenol. L-Selenomethionine + H2O <=> Methaneselenol + Ammonia + 2-Oxobutanoate (R04770, EC 4.4.1.1). Catalysed by cystathionine gamma-lyase: K1X11_017100.
  L-Selenomethionine => Selenomethionyl-tRNA(Met). ATP + L-Selenomethionine + tRNA(Met) <=> AMP + Diphosphate + Selenomethionyl-tRNA(Met) (R04773, EC 6.1.1.10). Catalysed by methionyl-tRNA synthetase: metG (K1X11_002095).
  L-Selenocysteine => L-Selenocystathionine. O-Succinyl-L-homoserine + L-Selenocysteine <=> L-Selenocystathionine + Succinate (R04946, EC 2.5.1.48). Catalysed by cystathionine gamma-synthase: K1X11_016335, K1X11_017135.
  Selenite => Hydrogen selenide. Hydrogen selenide + 3 NADP+ + 3 H2O <=> Selenite + 3 NADPH + 5 H+ (R03596, EC 1.8.1.9). Catalysed by thioredoxin reductase (NADPH): trxB (K1X11_007215).
  Methylselenic acid => Methaneselenol. 2 NADPH + 2 H+ + Methylselenic acid <=> 2 NADP+ + 2 H2O + Methaneselenol (R09372, EC 1.8.1.9). Catalysed by thioredoxin reductase (NADPH): trxB.

The pathway described above: Selenocompound metabolism - Actomonas aquatica
KEGG pathway aaqw00450
Class: Metabolism > Metabolism of other amino acids
